L-cysteine biosynthesis in Streptococcus penaeicida

Class: Amino-acid biosynthesis. Proteins placed by automatic annotation (unreviewed entries).

Sub-pathway: L-cysteine from L-serine
Step 1 of 2: serine O-acetyltransferase (EC 2.3.1.30). Genes: AT575_07420 (A0A2N8LB09)
  L-serine + acetyl-CoA = O-acetyl-L-serine + CoA [RHEA:24560]
Step 2 of 2: cysteine synthase (EC 2.5.1.47). Genes: AT575_01525 (A0A2N8LEA0)
  O-acetyl-L-serine + hydrogen sulfide = L-cysteine + acetate [RHEA:14829]
